Organism: Lupinus albus
Source: MapMan bin assignment (PLAZA 5.0)

Genes assigned to this bin (14):
Lalb_Chr04g0260561, Lalb_Chr06g0167591, Lalb_Chr07g0179111, Lalb_Chr07g0182241, Lalb_Chr12g0198071, Lalb_Chr12g0201091, Lalb_Chr13g0301681, Lalb_Chr14g0373891, Lalb_Chr14g0373901, Lalb_Chr15g0077541, Lalb_Chr18g0059091, Lalb_Chr20g0121121, Lalb_Chr21g0310461, Lalb_Chr22g0350781

MapMan bin: Phytohormone action > auxin > perception and signal transduction > transcriptional co-repressor (TPL/TPR)
Identifier: 11.2.2.3
Parent bin: Phytohormone action > auxin > perception and signal transduction
